A KEGG organism pathway
Organism: Dromaius novaehollandiae (emu) (Eukaryotes > Animals > Birds > Palaeognathae)
Derived from the reference map by orthology, which does not show that the pathway is active here.

## Genes
POP1 (112983007): ribonucleases P/MRP protein subunit POP1 [K01164; EC 3.1.26.5]
CSNK2A2 (112985421): casein kinase II subunit alpha' [K03097; EC 2.7.11.1]
CSNK2A1 (112987246): casein kinase II subunit alpha [K03097; EC 2.7.11.1]
112991955: casein kinase II subunit alpha-like [K03097; EC 2.7.11.1]
EIF6 (112983178): eukaryotic translation initiation factor 6 [K03264]
POP5 (112994636): ribonuclease P/MRP protein subunit POP5 [K03537; EC 3.1.26.5]
POP4 (112984360): ribonuclease P protein subunit p29 [K03538; EC 3.1.26.5]
RPP30 (112979727): ribonuclease P protein subunit p30 isoform X1 [K03539; EC 3.1.26.5]
DROSHA (112982208): ribonuclease 3 [K03685; EC 3.1.26.3]
GTPBP4 (112984960): nucleolar GTP-binding protein 1 isoform X1 [K06943]
RIOK1 (112992033): serine/threonine-protein kinase RIO1 [K07178; EC 2.7.11.1]
RIOK2 (112980276): serine/threonine-protein kinase RIO2 [K07179; EC 2.7.11.1]
NMD3 (112986466): 60S ribosomal export protein NMD3 [K07562]
RAN (112980453): GTP-binding nuclear protein Ran [K07936]
RCL1 (112981666): RNA 3'-terminal phosphate cyclase-like protein [K11108]
GAR1 (112984125): H\/ACA ribonucleoprotein complex subunit 1 [K11128]
NHP2 (112996924): H\/ACA ribonucleoprotein complex subunit 2 [K11129]
DKC1 (112989722): H\/ACA ribonucleoprotein complex subunit DKC1 [K11131; EC 5.4.99.-]
NOB1 (112985553): RNA-binding protein NOB1 [K11883]
XRN1 (112984098): 5'-3' exoribonuclease 1 [K12618; EC 3.1.13.-]
XRN2 (112986662): 5'-3' exoribonuclease 2 [K12619; EC 3.1.13.-]
SNU13 (112983962): NHP2-like protein 1 [K12845]
REXO2 (112987566): oligoribonuclease, mitochondrial [K13288; EC 3.1.-.-]
NXF1 (112996197): nuclear RNA export factor 1 [K14284]
NXT2 (112992575): NTF2-related export protein 2 isoform X1 [K14285]
XPO1 (112980004): exportin-1 [K14290]
112983993: small nucleolar RNA U3 [K14483]
NAT10 (112983101): RNA cytidine acetyltransferase [K14521; EC 2.3.1.-]
RPP38 (112982323): ribonuclease P protein subunit p38 [K14523; EC 3.1.26.5]
RPP25L (112987805): ribonuclease P protein subunit p25-like protein [K14525; EC 3.1.26.5]
FAM219B (112992532): protein FAM219B-like isoform X1 [K14525; EC 3.1.26.5]
RPP40 (112992050): ribonuclease P protein subunit p40 isoform X1 [K14530; EC 3.1.26.5]
EFL1 (112996015): elongation factor-like GTPase 1 [K14536; EC 3.6.5.-]
GNL2 (112985227): nucleolar GTP-binding protein 2 [K14537]
GNL3 (112986188): guanine nucleotide-binding protein-like 3 [K14538]
LSG1 (112981699): large subunit GTPase 1 homolog [K14539; EC 3.6.1.-]
NOL6 (112982202): nucleolar protein 6 isoform X1 [K14544]
RRP7A (112984453): ribosomal RNA-processing protein 7 homolog A [K14545]
WDR43 (112980098): WD repeat-containing protein 43 [K14546]
UTP4 (112994995): U3 small nucleolar RNA-associated protein 4 homolog [K14548]
UTP15 (112987097): U3 small nucleolar RNA-associated protein 15 homolog [K14549]
HEATR1 (112988432): HEAT repeat-containing protein 1 [K14550]
WDR75 (112980959): WD repeat-containing protein 75 [K14552]
UTP18 (112982538): U3 small nucleolar RNA-associated protein 18 homolog [K14553]
WDR36 (112995237): WD repeat-containing protein 36 [K14554]
TBL3 (112980408): transducin beta-like protein 3 [K14555]
WDR3 (112985100): WD repeat-containing protein 3 [K14556]
UTP6 (112982517): U3 small nucleolar RNA-associated protein 6 homolog [K14557]
PWP2 (112981952): periodic tryptophan protein 2 homolog [K14558]
MPHOSPH10 (112991161): U3 small nucleolar ribonucleoprotein protein MPP10 [K14559]
IMP3 (112979571): U3 small nucleolar ribonucleoprotein protein IMP3 [K14560]
TCOF1 (112996917): treacle protein isoform X1 [K14562]
NOP56 (112993987): nucleolar protein 56 [K14564]
NOP58 (112989239): nucleolar protein 58 [K14565]
FCF1 (112995376): rRNA-processing protein FCF1 homolog [K14566]
UTP14A (112990892): LOW QUALITY PROTEIN: U3 small nucleolar RNA-associated protein 14 homolog A [K14567]
EMG1 (112991069): ribosomal RNA small subunit methyltransferase NEP1 [K14568; EC 2.1.1.260]
BMS1 (112993304): ribosome biogenesis protein BMS1 homolog [K14569]
REXO1 (112989823): RNA exonuclease 1 homolog [K14570; EC 3.1.-.-]
REXO5 (112992929): RNA exonuclease 5 isoform X1 [K14570; EC 3.1.-.-]
NVL (112980023): nuclear valosin-containing protein-like [K14571]
MDN1 (112979314): midasin [K14572]
RBM28 (112991014): RNA-binding protein 28 [K14573]
SBDS (112987375): ribosome maturation protein SBDS [K14574]
AFG2A (112996801): spermatogenesis-associated protein 5 [K14575]
AK6 (112988723): adenylate kinase isoenzyme 6 [K18532; EC 2.7.4.3]

This pathway is Ribosome biogenesis in eukaryotes - Dromaius novaehollandiae (emu).
KEGG pathway dne03008
Class: Genetic Information Processing > Translation
